Pentose phosphate pathway in Tropicimonas isoalkanivorans

Class: Carbohydrate degradation. Proteins placed by automatic annotation (unreviewed entries).

Sub-pathway: D-ribose 5-phosphate from D-ribulose 5-phosphate (non-oxidative stage)
Step 1 of 1: ribose-5-phosphate isomerase (EC 5.3.1.6). Genes: rpiA (SAMN04488094_105150, A0A1I1JK85)
  aldehydo-D-ribose 5-phosphate = D-ribulose 5-phosphate [RHEA:14657]

Sub-pathway: D-glyceraldehyde 3-phosphate and beta-D-fructose 6-phosphate from D-ribose 5-phosphate and D-xylulose 5-phosphate (non-oxidative stage)
Step 2 of 3: transaldolase (EC 2.2.1.2). Genes: tal (SAMN04488094_11237, A0A1I1NEZ4), tal (SAMN04488094_113139, A0A1I1P296)
  D-sedoheptulose 7-phosphate + D-glyceraldehyde 3-phosphate = D-erythrose 4-phosphate + beta-D-fructose 6-phosphate [RHEA:17053]

Sub-pathway: D-ribulose 5-phosphate from D-glucose 6-phosphate (oxidative stage)
Step 1 of 3: glucose-6-phosphate dehydrogenase (NADP(+)) (EC 1.1.1.49); glucose-6-phosphate dehydrogenase [NAD(P)(+)] (EC 1.1.1.363). Genes: zwf (SAMN04488094_101357, A0A1I1DMX4)
  D-glucose 6-phosphate + NADP(+) = 6-phospho-D-glucono-1,5-lactone + NADPH + H(+) [RHEA:15841]
Step 2 of 3: 6-phosphogluconolactonase (EC 3.1.1.31). Genes: pgl (SAMN04488094_101356, A0A1I1DT81)
  6-phospho-D-glucono-1,5-lactone + H2O = 6-phospho-D-gluconate + H(+) [RHEA:12556]
